# Solute transport > carrier-mediated transport > BART superfamily > AEC family

Organism: Olea europaea
Source: MapMan bin assignment (PLAZA 5.0)

Solute transport > carrier-mediated transport > BART superfamily > AEC family > auxin efflux transporter (PIN) (22):
Oeu034302.1, Oeu033338.2, Oeu031770.1, Oeu045863.1, Oeu046002.2, Oeu061236.1, Oeu015087.1, Oeu025207.1, Oeu010317.1, Oeu012649.1, Oeu005207.1, Oeu003385.2, Oeu005212.1, Oeu022832.3, Oeu012648.1, Oeu005211.1, Oeu062055.1, Oeu057504.1, Oeu010316.1, Oeu062054.1, Oeu024980.1, Oeu032541.1

Solute transport > carrier-mediated transport > BART superfamily > AEC family > auxin transporter (PILS) (9):
Oeu012455.1, Oeu012543.1, Oeu026926.1, Oeu027182.2, Oeu035762.1, Oeu044336.1, Oeu047426.1, Oeu053876.1, Oeu064729.3

Identifier: 24.2.5.2
Parent bin: Solute transport > carrier-mediated transport > BART superfamily
Child terms with annotated genes: Solute transport > carrier-mediated transport > BART superfamily > AEC family > auxin efflux transporter (PIN) (22); Solute transport > carrier-mediated transport > BART superfamily > AEC family > auxin transporter (PILS) (9)
